2-deoxy-D-ribose 1-phosphate degradation in Kocuria coralli

Class: Carbohydrate degradation. Proteins placed by automatic annotation (unreviewed entries).

Sub-pathway: D-glyceraldehyde 3-phosphate and acetaldehyde from 2-deoxy-alpha-D-ribose 1-phosphate
Step 2 of 2: deoxyribose-phosphate aldolase (EC 4.1.2.4). Genes: deoC (FCK90_13105, A0A5J5KTV4)
  2-deoxy-D-ribose 5-phosphate = D-glyceraldehyde 3-phosphate + acetaldehyde [RHEA:12821]
